Exchange and demand reactions in Pseudomonas resinovorans NBRC 106553
Subsystem of EMBL GEMs Pseudomonas resinovorans NBRC 106553, a genome-scale metabolic model of Pseudomonas resinovorans NBRC 106553. It holds 210 reactions.

Boundary reactions, extracellular space, both ways: (R)-Propane-1,2-diol; (S)-Propane-1,2-diol; D-Glucose; H2O; H+; 2-Phosphoglycolate; 3,4-Dihydroxybenzoate; L-Leucine; 3-Oxoadipate; L-alanine-D-glutamate-meso-2,6-diaminoheptanedioate; 4-Hydroxybenzoate; 4-Hydroxyphenylacetaldehyde; L-Alanine; Chloride; L-alanine-D-glutamate-meso-2,6-diaminoheptanedioate-D-alanine; L-Arabinose; 4-Aminobutanoate; Acetoacetate; Acetaldehyde; Acetate; Choline; Cis-Aconitate; Phosphate; O-Acetyl-L-serine; Adenosine; Inosine; Ammonium; Adenine; Agmatine; 2-Oxoglutarate; L-Malate; D-Alanyl-D-alanine; L-Asparagine; L-Cysteine; D-Alanine; L-Glutamine; Glycine; L-Serine; L-Threonine; L-Arginine; Allantoin; Cys-Gly; N-Acetyl-D-glucosamine(anhydrous)N-Acetylmuramic acid; Fe3+; L-Lysine; Ornithine; L-Aspartate; L-Phenylalanine; Arsenite; Arsenate; Potassium; L-Proline; Beta-Alanine; Methanol; Butanesulfonate; Butyrate (n-C4:0); Benzoate; Calcium; 1,5-Diaminopentane; Choline sulfate; Citrate; Magnesium; Mn2+; Co2+; Zinc; Succinate; Formate; Cold adapted KDO(2)-lipid (A); Oxalate; CO2; Core oligosaccharide lipid A; Coniferol; L-Carnitine; Cytosine; Cu2+; Cu+; Hydrogen cyanide; Cyanate; O2; D-Cysteine; L-Glutamate; Cytidine; Deoxyadenosine; Decanoate (n-C10:0); Dodecanoate (n-C12:0); Dihydroxyacetone; D-Lactate; Dimethyl sulfide; Dimethyl sulfoxide; Phosphoethanolamine KDO(2)-lipid (A); D-Galacturonate; Hexadecanoate (n-C16:0); Hexadecenoate (n-C16:1); Octadecanoate (n-C18:0); Octadecenoate (n-C18:1); Tetradecanoate (n-C14:0); Ethanolamine; Ethanesulfonate; Ethanol; H2; Formaldehyde; Fe2+; D-Fructose; Fumarate; D-Glucose 1-phosphate; Sn-Glycero-3-phosphocholine; Sn-Glycero-3-phosphoethanolamine; Glycerophosphoglycerol; Sn-Glycero-3-phospho-1-inositol; Glycerophosphoserine; D-Galactose; Beta D-Galactose; D-Galactonate; D Galactarate; D-Galactarate; Reduced glutathione; D-Gluconate; D-Glucarate; D-Glucuronate; Glycerol 3-phosphate; Glycine betaine; Glycerol 2-phosphate; (R)-Glycerate; Glycolate; Glycerol; Guanosine; Hydrogen peroxide; Guanine; Hydrogen sulfide; Hexanesulfonate; L-Histidine; L-Homoserine; 4-Hydroxyphenylacetate; 3-(3-hydroxy-phenyl)propionate; Hypoxanthine; Hexanoate (n-C6:0); Taurine; Isobutyrate; Isocitrate; L-Isoleucine; Indole; Myo-Inositol; Isethionic acid; KDO(2)-lipid IV(A); Lactose; L-Lactate; D-Malate; D-Mannose 6-phosphate; Melibiose; L-Methionine.

Boundary reactions, extracellular space, both ways: S-Methyl-L-methionine; Molybdate; Methanesulfonate; Nitrous oxide; Nicotinate; NMN; Nitrite; N Ribosylnicotinamide C11H15N2O5; Nitrate; Nitric oxide; Oxaloacetate; Undecaprenyl diphosphate galactose-rhamnose-mannose-abequose-acetyl; Octanoate (n-C8:0); Orotate; Phenylacetaldehyde; Phenylacetic acid; Propionate (n-C3:0); Phenylpropanoate; L-Prolinylglycine; Putrescine; P-methyltoluene; Pyruvate; Sulfate; Urate; L-Tryptophan; L-Tyrosine; L-Valine; Spermidine; Thiocyanate; Urea; Salmochelin-S4-Fe-III; Salmochelin-S4; D-Sorbitol; Shikimate; Sulfite; Sulfur; Sulfoacetate; D-tartrate; Thiamin; Thymidine; Trimethylamine; Trimethylamine N-oxide; Toluene; Trehalose; Thiosulfate; Tetradecenoate (n-C14:1); Tyramine; Uracil; Vanillin; Vanillate; Xanthine; Xanthosine; L-Xylulose.

Boundary reactions, cytosol, leaves the system: 2-Octaprenyl-6-hydroxyphenol; P-Cresol; 5'-deoxyribose; Bis-molybdopterin guanine dinucleotide; Heme O; Lipoate (protein bound); Siroheme.